A KEGG organism pathway
Organism: Microbacterium wangruii (Prokaryotes > Bacteria > Actinomycetota > Microbacterium)
Genes are placed on KEGG's reference pathway by orthology. The organism may not use every step.
Only part of this genome's gene assignments is listed here.

Reactions:
  Thiamin monophosphate => Thiamin diphosphate. ATP + Thiamin monophosphate <=> ADP + Thiamin diphosphate (R00617, EC 2.7.4.16). Catalysed by thiamine-monophosphate kinase: thiL (QNO26_08805).
  Thiamin monophosphate => Thiamine. Thiamin monophosphate + H2O <=> Thiamine + Orthophosphate (R02135, EC 3.1.3.100). Catalysed by ribosome biogenesis GTPase / thiamine phosphate phosphatase: rsgA (QNO26_11270).
  Thiamin diphosphate => Thiamin monophosphate. Thiamin diphosphate + H2O <=> Thiamin monophosphate + Orthophosphate (R00615, EC 3.6.1.-). Catalysed by ribosome biogenesis GTPase / thiamine phosphate phosphatase: rsgA.
  D-Glyceraldehyde 3-phosphate + Pyruvate => 1-Deoxy-D-xylulose 5-phosphate. Pyruvate + D-Glyceraldehyde 3-phosphate <=> 1-Deoxy-D-xylulose 5-phosphate + CO2 (R05636, EC 2.2.1.7). Catalysed by 1-deoxy-D-xylulose-5-phosphate synthase: dxs (QNO26_07465).

Name of this pathway: Thiamine metabolism - Microbacterium wangruii
KEGG pathway mwn00730
Class: Metabolism > Metabolism of cofactors and vitamins
